Threonine and Lysine Metabolism in Sphingomonas melonis TY
Subsystem of EMBL GEMs Sphingomonas melonis TY, a genome-scale metabolic model of Sphingomonas melonis TY. It holds 13 reactions and 16 genes.
The model file names no subsystems; reactions are grouped by the subsystem or pathway that their identifiers have in BiGG, VMH, KEGG or MetaCyc, so a group may be only a fragment of its pathway.

1. Aspartate kinase (ASPK), EC 2.7.2.4
   L-Aspartate + ATP ⇌ 4-Phospho-L-aspartate + ADP  (cytosol)
   Genes: WP_017980650.1

2. Aspartate-semialdehyde dehydrogenase (ASAD), EC 1.2.1.11
   L-Aspartate 4-semialdehyde + Nicotinamide adenine dinucleotide phosphate + Phosphate ⇌ 4-Phospho-L-aspartate + H+ + Nicotinamide adenine dinucleotide phosphate - reduced  (cytosol)
   Genes: WP_020486479.1

3. L-allo-threonine dehydrogenase (ATHRDHr), EC 1.1.1.381
   L-Allo-threonine + Nicotinamide adenine dinucleotide phosphate ⇌ L-2-Amino-3-oxobutanoate + H+ + Nicotinamide adenine dinucleotide phosphate - reduced  (cytosol)
   Genes: WP_017978202.1 or WP_017979660.1

4. Homoserine dehydrogenase (NADPH) (HSDy), EC 1.1.1.3
   L-Homoserine + Nicotinamide adenine dinucleotide phosphate ⇌ L-Aspartate 4-semialdehyde + H+ + Nicotinamide adenine dinucleotide phosphate - reduced  (cytosol)
   Genes: WP_017977584.1

5. Dihydrodipicolinate synthase (DHDPS)
   L-Aspartate 4-semialdehyde + Pyruvate → 2,3-Dihydrodipicolinate + H+ + 2 H2O  (cytosol)
   Genes: WP_017978990.1

6. Dihydrodipicolinate reductase (NADPH) (DHDPRy), EC 1.3.1.26
   2,3-Dihydrodipicolinate + H+ + Nicotinamide adenine dinucleotide phosphate - reduced → Nicotinamide adenine dinucleotide phosphate + 2,3,4,5-Tetrahydrodipicolinate  (cytosol)
   Genes: WP_017977729.1

7. Tetrahydrodipicolinate succinylase (THDPS), EC 2.3.1.117
   H2O + Succinyl-CoA + 2,3,4,5-Tetrahydrodipicolinate → Coenzyme A + N-Succinyl-2-L-amino-6-oxoheptanedioate  (cytosol)
   Genes: WP_017977549.1

8. Succinyldiaminopimelate transaminase (SDPTA), EC 2.6.1.17
   2-Oxoglutarate + N-Succinyl-LL-2,6-diaminoheptanedioate ⇌ L-Glutamate + N-Succinyl-2-L-amino-6-oxoheptanedioate  (cytosol)
   Genes: WP_026189057.1

9. Homoserine kinase (HSK), EC 2.7.1.39
   ATP + L-Homoserine → ADP + H+ + O-Phospho-L-homoserine  (cytosol)
   Genes: WP_017980044.1

10. Threonine synthase (THRS), EC 4.2.3.1
   H2O + O-Phospho-L-homoserine → Phosphate + L-Threonine  (cytosol)
   Genes: WP_017980018.1 or WP_017980217.1

11. Succinyl-diaminopimelate desuccinylase (SDPDS), EC 3.5.1.18
   H2O + N-Succinyl-LL-2,6-diaminoheptanedioate → LL-2,6-Diaminoheptanedioate + Succinate  (cytosol)
   Genes: WP_017978403.1

12. Diaminopimelate epimerase (DAPE), EC 5.1.1.7
   LL-2,6-Diaminoheptanedioate ⇌ Meso-2,6-Diaminoheptanedioate  (cytosol)
   Genes: WP_017980079.1

13. Diaminopimelate decarboxylase (DAPDC), EC 4.1.1.20
   Meso-2,6-Diaminoheptanedioate + H+ → CO2 + L-Lysine  (cytosol)
   Genes: WP_017978187.1 or WP_017980139.1

Genes: WP_020486479.1, WP_017980650.1, WP_017978202.1, WP_017979660.1, WP_017978187.1, WP_017980139.1, WP_017980079.1, WP_017977729.1, WP_017978990.1, WP_017977584.1, WP_017980044.1, WP_017978403.1, WP_026189057.1, WP_017977549.1, WP_017980018.1, WP_017980217.1